EMBL GEMs Bacillus coahuilensis m4 4: Membrane Lipid Metabolism
Organism: Bacillus coahuilensis m4 4
40 reactions and 13 genes.
The model file names no subsystems; reactions are grouped by the subsystem or pathway that their identifiers have in BiGG, VMH, KEGG or MetaCyc, so a group may be only a fragment of its pathway.

- Flavin adenine dinucleotide oxidized + Octanoyl-CoA (n-C8:0CoA) <=> Flavin adenine dinucleotide reduced + Trans-Oct-2-enoyl-CoA in the cytosol. Acyl-CoA dehydrogenase (octanoyl-CoA) (EC 1.3.99.3), no gene assigned.
- (S)-3-Hydroxyoctanoyl-CoA <=> H2O + Trans-Oct-2-enoyl-CoA in the cytosol. 3-hydroxyacyl-CoA dehydratase (3-hydroxyoctanoyl-CoA) (EC 4.2.1.74), encoded by WP_010171266.1 or WP_010171342.1 or WP_010171441.1 or WP_010171871.1 or WP_010174169.1.
- Flavin adenine dinucleotide oxidized + Tetradecanoyl-CoA (n-C14:0CoA) <=> Flavin adenine dinucleotide reduced + Trans-Tetradec-2-enoyl-CoA in the cytosol. Acyl-CoA dehydrogenase (tetradecanoyl-CoA) (EC 1.3.99.3), no gene assigned.
- Tetradecenoyl-CoA (n-C14:1CoA) <=> Trans-Tetradec-2-enoyl-CoA in the cytosol. 3-cis-2-trans-enoyl-CoA isomerase (EC 5.3.3.8), encoded by WP_010170250.1 or WP_010171342.1 or WP_010171871.1.
- (S)-3-Hydroxytetradecanoyl-CoA <=> H2O + Trans-Tetradec-2-enoyl-CoA in the cytosol. 3-hydroxyacyl-CoA dehydratase (3-hydroxytetradecanoyl-CoA) (EC 4.2.1.74), encoded by WP_010171266.1 or WP_010171342.1 or WP_010171441.1 or WP_010171871.1 or WP_010174169.1.
- Hexadecenoyl-CoA (n-C16:1CoA) <=> Trans-Hexadec-2-enoyl-CoA in the cytosol. 3-cis-2-trans-enoyl-CoA isomerase (EC 5.3.3.8), encoded by WP_010170250.1 or WP_010171342.1 or WP_010171871.1.
- (S)-3-Hydroxyhexadecanoyl-CoA <=> H2O + Trans-Hexadec-2-enoyl-CoA in the cytosol. 3-hydroxyacyl-CoA dehydratase (3-hydroxyhexadecanoyl-CoA) (EC 4.2.1.74), encoded by WP_010171266.1 or WP_010171342.1 or WP_010171441.1 or WP_010171871.1 or WP_010174169.1.
- Octadecenoyl-CoA (n-C18:1CoA) <=> Trans-Octadec-2-enoyl-CoA in the cytosol. 3-cis-2-trans-enoyl-CoA isomerase (EC 5.3.3.8), encoded by WP_010170250.1 or WP_010171342.1 or WP_010171871.1.
- (S)-3-Hydroxyoctadecanoyl-CoA <=> H2O + Trans-Octadec-2-enoyl-CoA in the cytosol. 3-hydroxyacyl-CoA dehydratase (3-hydroxyoctadecanoyl-CoA) (EC 4.2.1.134), encoded by WP_010171342.1 or WP_010171871.1.
- 2 Acetyl-CoA <=> Acetoacetyl-CoA + Coenzyme A in the cytosol. Acetyl-CoA C-acetyltransferase (EC 2.3.1.9), encoded by WP_010171271.1 or WP_010175736.1.
- Acetoacetyl-CoA + H+ + Nicotinamide adenine dinucleotide - reduced <=> (S)-3-Hydroxybutanoyl-CoA + Nicotinamide adenine dinucleotide in the cytosol. 3-hydroxyacyl-CoA dehydrogenase (acetoacetyl-CoA) (EC 1.1.1.35), encoded by WP_010171270.1.
- (S)-3-Hydroxybutanoyl-CoA <=> Crotonoyl-CoA + H2O in the cytosol. 3-hydroxyacyl-CoA dehydratase (3-hydroxybutanoyl-CoA) (EC 4.2.1.55), encoded by WP_010171266.1 or WP_010171342.1 or WP_010171441.1 or WP_010171871.1.
- (S)-3-Hydroxybutanoyl-CoA + Nicotinamide adenine dinucleotide => Acetoacetyl-CoA + H+ + Nicotinamide adenine dinucleotide - reduced in the cytosol. 3-hydroxyacyl-CoA dehydrogenase (acetoacetyl-CoA) (EC 1.1.1.35), encoded by WP_010170250.1.
- Acetyl-CoA + Butanoyl-CoA <=> 3-Oxohexanoyl-CoA + Coenzyme A in the cytosol. Acetyl-CoA C-acyltransferase (butanoyl-CoA) (r) (EC 2.3.1.9), encoded by WP_010175362.1.
- 3-Oxohexanoyl-CoA + H+ + Nicotinamide adenine dinucleotide - reduced <=> (S)-3-Hydroxyhexanoyl-CoA + Nicotinamide adenine dinucleotide in the cytosol. 3-hydroxyacyl-CoA dehydrogenase (3-oxohexanoyl-CoA) (EC 1.1.1.35), encoded by WP_010171270.1 or WP_010175360.1.
- (S)-3-Hydroxyhexanoyl-CoA <=> H2O + Trans-Hex-2-enoyl-CoA in the cytosol. 3-hydroxyacyl-CoA dehydratase (3-hydroxyhexanoyl-CoA) (EC 4.2.1.74), encoded by WP_010171266.1 or WP_010171342.1 or WP_010171441.1 or WP_010171871.1 or WP_010174169.1.
- (S)-3-Hydroxyhexanoyl-CoA + Nicotinamide adenine dinucleotide => 3-Oxohexanoyl-CoA + H+ + Nicotinamide adenine dinucleotide - reduced in the cytosol. 3-hydroxyacyl-CoA dehydrogenase (3-oxohexanoyl-CoA) (EC 1.1.1.35), encoded by WP_010170250.1.
- Acetyl-CoA + Hexanoyl-CoA (n-C6:0CoA) <=> 3-Oxooctanoyl-CoA + Coenzyme A in the cytosol. Acetyl-CoA C-acyltransferase (hexanoyl-CoA) (r) (EC 2.3.1.9), encoded by WP_010175362.1.
- 3-Oxooctanoyl-CoA + H+ + Nicotinamide adenine dinucleotide - reduced <=> (S)-3-Hydroxyoctanoyl-CoA + Nicotinamide adenine dinucleotide in the cytosol. 3-hydroxyacyl-CoA dehydrogenase (3-oxooctanoyl-CoA) (EC 1.1.1.35), encoded by WP_010171270.1 or WP_010175360.1.
- (S)-3-Hydroxyoctanoyl-CoA + Nicotinamide adenine dinucleotide => 3-Oxooctanoyl-CoA + H+ + Nicotinamide adenine dinucleotide - reduced in the cytosol. 3-hydroxyacyl-CoA dehydrogenase (3-oxooctanoyl-CoA) (EC 1.1.1.35), encoded by WP_010170250.1.
- Acetyl-CoA + Octanoyl-CoA (n-C8:0CoA) <=> 3-Oxodecanoyl-CoA + Coenzyme A in the cytosol. Acetyl-CoA C-acyltransferase (octanoyl-CoA) (r) (EC 2.3.1.9), encoded by WP_010175362.1.
- 3-Oxodecanoyl-CoA + H+ + Nicotinamide adenine dinucleotide - reduced <=> (S)-3-Hydroxydecanoyl-CoA + Nicotinamide adenine dinucleotide in the cytosol. 3-hydroxyacyl-CoA dehydrogenase (3-oxodecanoyl-CoA) (EC 1.1.1.35), encoded by WP_010171270.1 or WP_010175360.1.
- (S)-3-Hydroxydecanoyl-CoA <=> Trans-Dec-2-enoyl-CoA + H2O in the cytosol. 3-hydroxyacyl-CoA dehydratase (3-hydroxydecanoyl-CoA) (EC 4.2.1.74), encoded by WP_010171266.1 or WP_010171342.1 or WP_010171441.1 or WP_010171871.1 or WP_010174169.1.
- (S)-3-Hydroxydecanoyl-CoA + Nicotinamide adenine dinucleotide => 3-Oxodecanoyl-CoA + H+ + Nicotinamide adenine dinucleotide - reduced in the cytosol. 3-hydroxyacyl-CoA dehydrogenase (3-oxodecanoyl-CoA) (EC 1.1.1.35), encoded by WP_010170250.1.
- Acetyl-CoA + Tetradecanoyl-CoA (n-C14:0CoA) <=> 3-Oxohexadecanoyl-CoA + Coenzyme A in the cytosol. Acetyl-CoA C-acyltransferase (tetradecanoyl-CoA) (r) (EC 2.3.1.9), encoded by WP_010175362.1.
- 3-Oxohexadecanoyl-CoA + H+ + Nicotinamide adenine dinucleotide - reduced <=> (S)-3-Hydroxyhexadecanoyl-CoA + Nicotinamide adenine dinucleotide in the cytosol. 3-hydroxyacyl-CoA dehydrogenase (3-oxohexadecanoyl-CoA) (EC 1.1.1.35), encoded by WP_010171270.1 or WP_010175360.1.
- (S)-3-Hydroxyhexadecanoyl-CoA + Nicotinamide adenine dinucleotide => 3-Oxohexadecanoyl-CoA + H+ + Nicotinamide adenine dinucleotide - reduced in the cytosol. 3-hydroxyacyl-CoA dehydrogenase (3-oxohexadecanoyl-CoA) (EC 1.1.1.35), encoded by WP_010170250.1.
- 3-Oxooctadecanoyl-CoA + Coenzyme A <=> Acetyl-CoA + Palmitoyl-CoA (n-C16:0CoA) in the cytosol. Acetyl-CoA acyltransferase (hexadecanoyl-CoA), (r), no gene assigned.
- Acetyl-CoA + ATP + Bicarbonate => ADP + H+ + Malonyl-CoA + Phosphate in the cytosol. Acetyl-CoA carboxylase (EC 6.4.1.2), no gene assigned.
- Acyl carrier protein + Malonyl-CoA <=> Coenzyme A + Malonyl-[acyl-carrier protein] in the cytosol. Malonyl-CoA-ACP transacylase (EC 2.3.1.86), no gene assigned.
- Acetoacetyl-ACP + 14 H+ + 4 Malonyl-[acyl-carrier protein] + 10 Nicotinamide adenine dinucleotide phosphate - reduced => 4 Acyl carrier protein + 4 CO2 + Dodecanoyl-ACP (n-C12:0ACP) + 5 H2O + 10 Nicotinamide adenine dinucleotide phosphate in the cytosol. Fatty acid biosynthesis (n-C12:0), no gene assigned.
- Acyl carrier protein + Acetyl-CoA <=> Acetyl-ACP + Coenzyme A in the cytosol. Acetyl-CoA ACP transacylase (EC 2.3.1.86), encoded by WP_010172909.1 or (WP_010172400.1 and WP_010172909.1).
- Acetyl-CoA + H+ + Malonyl-[acyl-carrier protein] => Acetoacetyl-ACP + CO2 + Coenzyme A in the cytosol. Beta-ketoacyl-ACP synthase (2) (EC 2.3.1.180), encoded by WP_010172909.1.
- H+ + Malonyl-[acyl-carrier protein] => Acetyl-ACP + CO2 in the cytosol. Malonyl-ACP decarboxylase (EC 4.1.1.87), no gene assigned.
- 3-Oxododecanoyl-CoA + H+ + Nicotinamide adenine dinucleotide - reduced <=> (S)-3-Hydroxydodecanoyl-CoA + Nicotinamide adenine dinucleotide in the cytosol. 3-hydroxyacyl-CoA dehydrogenase (3-oxododecanoyl-CoA) (EC 1.1.1.35), encoded by WP_010171270.1 or WP_010175360.1.
- (S)-3-Hydroxydodecanoyl-CoA + Nicotinamide adenine dinucleotide => 3-Oxododecanoyl-CoA + H+ + Nicotinamide adenine dinucleotide - reduced in the cytosol. 3-hydroxyacyl-CoA dehydrogenase (3-oxododecanoyl-CoA) (EC 1.1.1.35), encoded by WP_010170250.1.
- 3-Oxotetradecanoyl-CoA + H+ + Nicotinamide adenine dinucleotide - reduced <=> (S)-3-Hydroxytetradecanoyl-CoA + Nicotinamide adenine dinucleotide in the cytosol. 3-hydroxyacyl-CoA dehydrogenase (3-oxotetradecanoyl-CoA) (EC 1.1.1.35), encoded by WP_010171270.1 or WP_010175360.1.
- (S)-3-Hydroxytetradecanoyl-CoA + Nicotinamide adenine dinucleotide => 3-Oxotetradecanoyl-CoA + H+ + Nicotinamide adenine dinucleotide - reduced in the cytosol. 3-hydroxyacyl-CoA dehydrogenase (3-oxotetradecanoyl-CoA) (EC 1.1.1.35), encoded by WP_010170250.1.
- 3-Oxooctadecanoyl-CoA + H+ + Nicotinamide adenine dinucleotide - reduced <=> (S)-3-Hydroxyoctadecanoyl-CoA + Nicotinamide adenine dinucleotide in the cytosol. 3-hydroxyacyl-CoA dehydrogenase (3-oxooctadecanoyl-CoA), peroxisomal (EC 1.1.1.35), encoded by WP_010171270.1.
- (S)-3-Hydroxyoctadecanoyl-CoA + Nicotinamide adenine dinucleotide => 3-Oxooctadecanoyl-CoA + H+ + Nicotinamide adenine dinucleotide - reduced in the cytosol. 3-hydroxyacyl-CoA dehydrogenase (3-oxooctadecanoyl-CoA) (EC 1.1.1.35), encoded by WP_010170250.1.

Genes: WP_010171271.1, WP_010175736.1, WP_010175362.1, WP_010172909.1, WP_010172400.1, WP_010170250.1, WP_010171342.1, WP_010171871.1, WP_010171266.1, WP_010171441.1, WP_010174169.1, WP_010171270.1, WP_010175360.1